Chromatin organisation > post-translational histone modification > histone lysine methylation > class-I histone methyltransferase activities > PRC2 histone methylation complex > VRN/FIS/EMF core subcomplexes > component EMF2/VRN2/FIS2
Oryza sativa ssp. indica, MapMan bin assignment (PLAZA 5.0)

Identifier: 12.3.3.2.1.1.3
Parent bin: Chromatin organisation > post-translational histone modification > histone lysine methylation > class-I histone methyltransferase activities > PRC2 histone methylation complex > VRN/FIS/EMF core subcomplexes

Genes assigned to this bin (2):
- OsR498G0407596300.01
- OsR498G0917046800.01
